Organism: Tribonema minus. Proteins placed by automatic annotation (unreviewed entries).

Member: 2-(3-amino-3-carboxypropyl)histidine synthase (EC 2.5.1.108). Genes: JKP88DRAFT_271168 (A0A835ZHS6)
  L-histidyl-[translation elongation factor 2] + S-adenosyl-L-methionine = 2-[(3S)-amino-3-carboxypropyl]-L-histidyl-[translation elongation factor 2] + S-methyl-5'-thioadenosine + H(+) [RHEA:36783]
Member: diphthine methyl ester synthase (EC 2.1.1.314). Genes: JKP88DRAFT_206236 (A0A835ZI35)
  2-[(3S)-amino-3-carboxypropyl]-L-histidyl-[translation elongation factor 2] + 4 S-adenosyl-L-methionine = diphthine methyl ester-[translation elongation factor 2] + 4 S-adenosyl-L-homocysteine + 3 H(+) [RHEA:42652]
Other members. Genes: JKP88DRAFT_270006 (A0A836CDL8)

Pathway: peptidyl-diphthamide biosynthesis (protein modification) in Tribonema minus.
